One subsystem of EMBL GEMs Chryseobacterium haifense DSM 19056, a genome-scale metabolic model of Chryseobacterium haifense DSM 19056: 13 reactions and 9 genes.
The model file names no subsystems; reactions are grouped by the subsystem or pathway that their identifiers have in BiGG, VMH, KEGG or MetaCyc, so a group may be only a fragment of its pathway.

- H2O + (S)-3-Hydroxyisobutyryl-CoA => CoA + H+ + 3-Hydroxy-2-methylpropanoate in the cytosol. 3-hydroxyisobutyryl-CoA hydrolase (EC 3.1.2.4), no gene assigned.
- H+ + 2 Pyruvate => (S)-2-Acetolactate + CO2 in the cytosol. Acetolactate synthase (EC 2.2.1.6), encoded by WP_031503667.1 and WP_088264887.1.
- (R)-2,3-Dihydroxy-3-methylbutanoate + NADP+ <=> (S)-2-Acetolactate + H+ + NADPH in the cytosol. Ketol-acid reductoisomerase (2,3-dihydroxy-3-methylbutanoate) (EC 1.1.1.86), no gene assigned.
- O2 + 2 Isobutyryl-CoA => 2 H2O + 2 2-Methylprop-2-enoyl-CoA in the cytosol. Acyl CoA dehydrogenase  isobutyryl CoA (EC 1.3.99.2), encoded by WP_031503932.1 or WP_088263696.1.
- (R)-2,3-Dihydroxy-3-methylbutanoate => 3-Methyl-2-oxobutanoate + H2O in the cytosol. Dihydroxy-acid dehydratase (2,3-dihydroxy-3-methylbutanoate) (EC 4.2.1.9), encoded by WP_088264886.1.
- 2-Oxoglutarate + L-Valine <=> 3-Methyl-2-oxobutanoate + L-Glutamate in the cytosol. Valine transaminase (EC 2.6.1.6), encoded by WP_088264885.1 or WP_088264902.1.
- 2-Oxoglutarate + L-Isoleucine <=> (S)-3-Methyl-2-oxopentanoate + L-Glutamate in the cytosol. Isoleucine transaminase (EC 2.6.1.42), encoded by WP_088264885.1 or WP_088264902.1.
- 2-Oxoglutarate + L-Leucine <=> 4-Methyl-2-oxopentanoate + L-Glutamate in the cytosol. Leucine transaminase (EC 2.6.1.67), encoded by WP_088264902.1.
- 4-Methyl-2-oxopentanoate + L-Glutamate => 2-Oxoglutarate + L-Leucine in the cytosol. Leucine transaminase (irreversible) (EC 2.6.1.67), encoded by WP_088264885.1.
- L-Threonine => 2-Oxobutanoate + Ammonium in the cytosol. L-threonine deaminase (EC 4.3.1.19), encoded by WP_088264823.1 or WP_088264888.1.
- 2-Oxobutanoate + H+ + Pyruvate => (S)-2-Aceto-2-hydroxybutanoate + CO2 in the cytosol. 2-aceto-2-hydroxybutanoate synthase (EC 2.2.1.6), encoded by WP_031503667.1 and WP_088264887.1.
- (S)-2-Aceto-2-hydroxybutanoate + H+ + NADPH <=> (R)-2,3-Dihydroxy-3-methylpentanoate + NADP+ in the cytosol. Ketol-acid reductoisomerase (2-Acetolactate) (EC 1.1.1.86), no gene assigned.
- (R)-2,3-Dihydroxy-3-methylpentanoate => (S)-3-Methyl-2-oxopentanoate + H2O in the cytosol. Dihydroxy-acid dehydratase (2,3-dihydroxy-3-methylpentanoate) (EC 4.2.1.9), encoded by WP_088264886.1.

Subsystem: Valine, leucine, and isoleucine metabolism